Pathway: Mycolic acid biosynthesis - Paraburkholderia terricola
KEGG pathway pts00074
Organism: Paraburkholderia terricola (Prokaryotes > Bacteria > Betaproteobacteria > Paraburkholderia)
The steps and any description are KEGG's general ones. This genome's genes are matched to them by orthology.
Only part of this genome's gene assignments is listed here.
Class: Metabolism > Lipid metabolism

Mycolic acids are alpha-alkyl, beta-hydroxy long-chain fatty acids, which are essential components of the cell walls of mycobacteria and related bacteria such as Nocardia and Rhodococcus. The structures of mycolic acids are composed of a meromycolic chain and an alpha-branch. Functional groups and carbon chain lengths vary depending on the genus, species and strain levels of bacteria. Corynebacteria also synthesize mycolic acids, called corynomycolic acids, which are shorter and less modified than mycobacterial mycolic acids. In mycobacteria, the biosynthetic pathway starts with de novo synthesis and elongation of fatty acids by FAS I and FAS II, respectively. FAS II products undergo further elongation, desaturation and modification to produce meromycolic acids, while carboxylation of very-long-chain acyl-CoA further elongated by FAS I yields carboxyacyl-CoA (alpha-branch). Mycolic beta-ketoester formed by condensation of the activated meromycolic chain and the carboxylated acyl chain, upon reduction, leads to the mature mycolate, TMM (trehalose monomycolate). Mycolyltransferase (Ag85) then catalyzes the transfer of a mycolate from TMM to the cell wall arabinogalactan and to other TMMs to form mAGP and TDM (trehalose dimycolate), respectively.

## Reactions
Malonyl-CoA + Acyl-carrier protein => Malonyl-[acyl-carrier protein]. Malonyl-CoA + Acyl-carrier protein <=> CoA + Malonyl-[acyl-carrier protein] (R01626, EC 2.3.1.39). Catalysed by [acyl-carrier-protein] S-malonyltransferase: fabD (CUJ90_13215).
Apo-[acyl-carrier protein] => Acyl-carrier protein. CoA + Apo-[acyl-carrier protein] <=> Adenosine 3',5'-bisphosphate + Acyl-carrier protein (R01625, EC 2.7.8.7). Catalysed by holo-[acyl-carrier protein] synthase: CUJ90_13135.
